Organism: Xylophilus rhododendri. Proteins placed by automatic annotation (unreviewed entries).

Member: ribonucleoside-diphosphate reductase (EC 1.17.4.1). Genes: GT347_18635 (A0A857J730), GT347_18640 (A0A857J9N7)
  a 2'-deoxyribonucleoside 5'-diphosphate + [thioredoxin]-disulfide + H2O = a ribonucleoside 5'-diphosphate + [thioredoxin]-dithiol [RHEA:23252]

Pathway: DNA replication (genetic information processing) in Xylophilus rhododendri.
